Purine nucleoside salvage in Gordonia sihwensis NBRC 108236

Class: Purine metabolism. Proteins placed by automatic annotation (unreviewed entries).

Member: purine-nucleoside phosphorylase (EC 2.4.2.1). Genes: punA (GSI01S_14_01400, L7LLZ9)
  a purine 2'-deoxy-D-ribonucleoside + phosphate = a purine nucleobase + 2-deoxy-alpha-D-ribose 1-phosphate [RHEA:36431]
